A KEGG organism pathway
Organism: Thioalkalivibrio sp. K90mix (Prokaryotes > Bacteria > other Gammaproteobacteria > Thioalkalivibrio)
Genes are placed on KEGG's reference pathway by orthology. The organism may not use every step.

## Interactions and regulation (reference wiring, genes placed by orthology)
  Key: -> activation, -| inhibition, => induced expression, =| repressed expression, --- binding, -+- dissociation, ..> indirect effect, -/- lost interaction, ... state change.
  Orthophosphate is linked to the complex of TK90_0954 [pstB] + TK90_0955 [pstA] + TK90_0956 [pstC] + TK90_0957 [pstS] (relation type not given)
  Nitrate/Nitrite/Cyanate is linked to the complex of TK90_0667 [nrtC]/TK90_0962 [nrtC] + TK90_0963 [nrtB]/TK90_0666 [nrtB] + TK90_0964 [nrtA]/TK90_0665 [nrtA] (relation type not given)
  Lipo-oligosaccharide is linked to the complex of TK90_0690 [nodI] + TK90_0689 [nodJ] (relation type not given)
  Oleandomycin is linked to the complex of TK90_1353 [oleC4] + TK90_1352 [oleC5] (relation type not given)
  Fe3+ is linked to the complex of TK90_0297 [afuC] + TK90_0298 [afuB] + TK90_0299 [afuA] (relation type not given)
  Molybdate is linked to the complex of TK90_1629 [modC] + TK90_1628 [modB] + TK90_1627 [modA] (relation type not given)
  Lipoprotein is linked to the complex of TK90_1200 [lolD] + TK90_1199 [lolC_E_F] (relation type not given)
  Lipopolysaccharide is linked to the complex of TK90_0369 [lptB] + TK90_2113 [lptG] + TK90_2114 [lptF] (relation type not given)
  Phospholipid is linked to the complex of TK90_1321 [mlaF]/TK90_0386 [mlaF] + TK90_1322 [mlaE]/TK90_0385 [mlaE] + TK90_0383 [mlaC] + TK90_0384 [mlaD]/TK90_1320 [mlaD] + TK90_0382 [mlaB] (relation type not given)
  Zinc cation is linked to the complex of TK90_1711 [znuC] + TK90_1710 [znuB] + TK90_1712 [znuA] (relation type not given)

## Genes
  TK90_0964: putative nitrate transporter component [K15576]
  TK90_0665: nitrate-binding protein NrtA precursor, periplasmic [K15576]
  TK90_0963: nitrate ABC transporter, inner membrane subunit [K15577]
  TK90_0666: nitrate ABC transporter, inner membrane subunit [K15577]
  TK90_0667: nitrate ABC transporter, ATPase subunits C and D [K15578; EC 7.3.2.4]
  TK90_0962: nitrate ABC transporter, ATPase subunits C and D [K15578; EC 7.3.2.4]
  TK90_1627: molybdenum ABC transporter, periplasmic molybdate-binding protein [K02020]
  TK90_1628: molybdate ABC transporter, inner membrane subunit [K02018]
  TK90_1629: molybdate ABC transporter, ATPase subunit [K02017; EC 7.3.2.5]
  TK90_0299: extracellular solute-binding protein family 1 [K02012]
  TK90_0298: binding-protein-dependent transport systems inner membrane component [K02011]
  TK90_0297: ABC transporter related protein [K02010; EC 7.2.2.7]
  TK90_0383: toluene tolerance family protein [K07323]
  TK90_0384: Mammalian cell entry related domain protein [K02067]
  TK90_1320: Mammalian cell entry related domain protein [K02067]
  TK90_1322: protein of unknown function DUF140 [K02066]
  TK90_0385: protein of unknown function DUF140 [K02066]
  TK90_0382: anti-sigma-factor antagonist [K07122]
  TK90_1321: ABC transporter related protein [K02065]
  TK90_0386: ABC transporter related protein [K02065]
  TK90_0957: phosphate binding protein [K02040]
  TK90_0956: binding-protein-dependent transport systems inner membrane component [K02037]
  TK90_0955: phosphate ABC transporter, inner membrane subunit PstA [K02038]
  TK90_0954: phosphate ABC transporter, ATPase subunit [K02036; EC 7.3.2.1]
  TK90_1712: periplasmic solute binding protein [K09815]
  TK90_1710: ABC-3 protein [K09816]
  TK90_1711: ABC transporter related protein [K09817; EC 7.2.2.20]
  TK90_0689: ABC-2 type transporter, NodJ family [K09694]
  TK90_0690: ABC transporter related protein [K09695]
  TK90_1352: ABC-2 type transporter [K18233]
  TK90_1353: daunorubicin resistance ABC transporter ATPase subunit [K18232]
  TK90_1199: lipoprotein releasing system, transmembrane protein, LolC/E family [K09808]
  TK90_1200: ABC transporter related protein [K09810; EC 7.6.2.-]
  TK90_2114: permease YjgP/YjgQ family protein [K07091]
  TK90_2113: permease YjgP/YjgQ family protein [K11720]
  TK90_0369: ABC transporter related protein [K06861; EC 7.5.2.5]
  TK90_0168: protein of unknown function DUF214 [K09811]
  TK90_0169: cell division ATP-binding protein FtsE [K09812]
  TK90_0310: lipid A ABC exporter, fused ATPase and inner membrane subunits MsbA [K11085; EC 7.5.2.6]
  TK90_0837: ABC transporter related protein [K24821]
  TK90_1316: type I secretion system ATPase [K12541]

The pathway described above: ABC transporters - Thioalkalivibrio sp. K90mix
KEGG pathway tkm02010
Class: Environmental Information Processing > Membrane transport
